RNA biosynthesis > transcriptional regulation > transcriptional repression > transcriptional repressor (TIE/SPL)
Sorghum bicolor, MapMan bin assignment (PLAZA 5.0)

Identifier: 15.5.51.4
Parent bin: RNA biosynthesis > transcriptional regulation > transcriptional repression

Genes assigned to this bin (7):
- LOC8079518 (uncharacterized LOC8079518)
- LOC8080074 (uncharacterized LOC8080074)
- LOC8074581 (protein SPEAR3)
- LOC8061853 (protein SPEAR1)
- LOC8078105 (uncharacterized LOC8078105)
- Sobic.001G356300
- Sobic.001G490100
